Protein biosynthesis > ribosome biogenesis > large ribosomal subunit (LSU) > LSU proteome > component RPL10a
Schrenkiella parvula, MapMan bin assignment (PLAZA 5.0)

Identifier: 17.1.2.1.10
Parent bin: Protein biosynthesis > ribosome biogenesis > large ribosomal subunit (LSU) > LSU proteome

Genes assigned to this bin (3):
- Sp1g07000
- Sp4g10330
- Sp6g22810
